Lipoprotein biosynthesis (signal peptide cleavage) in Sodalis praecaptivus

Class: Protein modification. Proteins placed by automatic annotation (unreviewed entries).

Other members. Genes: lspA (Sant_3395, W0I0S0)
